Streptomycin biosynthesis - Hymenobacter volaticus
KEGG pathway hvl00521
Organism: Hymenobacter volaticus (Prokaryotes > Bacteria > Bacteroidota > Hymenobacter)
The steps and any description are KEGG's general ones. This genome's genes are matched to them by orthology.
Class: Metabolism > Biosynthesis of other secondary metabolites

dTDP-L-Rha biosynthesis, Glc-1P => dTDP-L-Rha (module M00793, complete in this genome):
(1) D-Glucose 1-phosphate => dTDP-glucose. dTTP + D-Glucose 1-phosphate <=> Diphosphate + dTDP-glucose (R02328, EC 2.7.7.24). Catalysed by glucose-1-phosphate thymidylyltransferase: MUN86_01410, MUN86_20225, rfbA (MUN86_21515).
(2) dTDP-glucose => dTDP-4-oxo-6-deoxy-D-glucose. dTDP-glucose <=> dTDP-4-oxo-6-deoxy-D-glucose + H2O (R06513, EC 4.2.1.46). Catalysed by dTDP-glucose 4,6-dehydratase: rfbB (MUN86_21525).
(3) dTDP-4-oxo-6-deoxy-D-glucose <=> dTDP-4-dehydro-beta-L-rhamnose (R06514, EC 5.1.3.13). Catalysed by dTDP-4-dehydrorhamnose 3,5-epimerase: rfbC (MUN86_04905).
(4) dTDP-4-dehydro-beta-L-rhamnose => dTDP-L-rhamnose. dTDP-L-rhamnose + NADP+ <=> dTDP-4-dehydro-beta-L-rhamnose + NADPH + H+ (R02777, EC 1.1.1.133). Catalysed by dTDP-4-dehydrorhamnose reductase: rfbD (MUN86_03880), MUN86_18465, rfbD (MUN86_19105), MUN86_19110.

Further reactions:
* D-Glucose 1-phosphate <=> D-Glucose 6-phosphate (R08639, EC 5.4.2.2). Catalysed by phosphoglucomutase: MUN86_15270.
* D-Glucose 6-phosphate <=> 1D-myo-Inositol 3-phosphate (R07324, EC 5.5.1.4). Catalysed by myo-inositol-1-phosphate synthase: MUN86_29115.
* 1D-myo-Inositol 3-phosphate => myo-Inositol. 1D-myo-Inositol 3-phosphate + H2O <=> myo-Inositol + Orthophosphate (R01187, EC 3.1.3.25). Catalysed by myo-inositol-1(or 4)-monophosphatase: MUN86_22570, MUN86_29455.
* D-Glucose => D-Glucose 6-phosphate. ATP + D-Glucose <=> ADP + D-Glucose 6-phosphate (R00299, EC 2.7.1.2). Catalysed by glucokinase: MUN86_24120.

Modules complete in this genome:
* dTDP-L-Rha biosynthesis, Glc-1P => dTDP-L-Rha (M00793)
